Organism: Hordeum vulgare
Source: MapMan bin assignment (PLAZA 5.0)

NAD-dependent (2):
Horvu_MOREX_6H01G322200, Horvu_MOREX_7H01G425800

NADP-dependent (1):
Horvu_MOREX_2H01G242900

MapMan bin: Cellular respiration > glycolysis > cytosolic glycolysis > glyceraldehyde 3-phosphate dehydrogenase activities
Identifier: 2.1.1.4
Parent bin: Cellular respiration > glycolysis > cytosolic glycolysis
Child terms with annotated genes: Cellular respiration > glycolysis > cytosolic glycolysis > glyceraldehyde 3-phosphate dehydrogenase activities > NAD-dependent glyceraldehyde 3-phosphate dehydrogenase (2); Cellular respiration > glycolysis > cytosolic glycolysis > glyceraldehyde 3-phosphate dehydrogenase activities > NADP-dependent glyceraldehyde 3-phosphate dehydrogenase (1)
